Xylariaceae sp. FL1019 v1.0 (XylFL1019)
=======================================

Carbohydrate-active enzymes of this genome, by CAZy family (JGI protein ids).
Taxonomy ID: 1881983
Lineage: cellular organisms; Eukaryota; Opisthokonta; Fungi; Dikarya; Ascomycota; saccharomyceta; Pezizomycotina; leotiomyceta; sordariomyceta; Sordariomycetes; Xylariomycetidae; Xylariales; Xylariaceae; unclassified Xylariaceae
PMID: 34797921
Glycoside Hydrolases (GH) in 276 proteins; GlycosylTransferases (GT) in 99 proteins; Polysaccharide Lyases (PL) in 14 proteins; Carbohydrate Esterases (CE) in 28 proteins; Auxiliary Activitys (AA) in 101 proteins; Carbohydrate-Binding Modules (CBM) in 53 proteins

GH1
  399927
GH2
  91009
  437572
  415087
  291128
  414172
  86644
  428606
  432469
  146379
GH3
  295735
  420315
  440352
  406648
  71532
  392017
  367244
  407157
  388969
  411248
  380990
  115696
GH5
  190178
  431741
  373010
  404597
  417324
  414545
  80344
  423705
  212626
  80780
  391110
  417791
  376766
GH6
  434907
GH7
  51732
  423567
  415822
  426853
  51030
GH7+CBM1
  316990
GH10
  419319
GH10+CBM1
  441202
GH11
  406115
  68423
  23646
GH11+CBM1
  437041
GH12
  372719
  79177
  414627
GH13
  167247
  117799
  435480
  442477
  28286
GH13+GH133
  396150
GH15+CBM20
  88513
  435250
GH16
  429613
  87425
  419059
  134347
  135428
  435458
  417825
  415951
  445082
  50450
  147931
  419054
  415320
  401016
  138457
  401007
GH16+CBM18
  438598
GH17
  414226
  256367
  182368
  140436
  379140
  367913
GH18
  356394
  435183
  277983
  333075
  429635
  440784
  146660
  189054
  26042
  389879
  421421
  382158
  394282
GH18+CBM1
  129531
  68991
  390076
GH20
  417828
  242704
  188399
GH23
  204918
GH25
  186267
GH28
  411328
  392484
  418861
  369399
  444949
  200494
  210943
  217936
  420506
GH29
  412353
  366844
GH30
  304785
  435623
  421063
  230284
  415000
GH31
  315559
  444987
  417526
  367104
  263518
GH31+CBM20+GH31
  377099
GH32
  33622
  167947
  298425
GH35
  406556
  428575
GH36
  378224
  414439
GH37
  16708
  426782
GH38
  429590
GH43
  133320
  117913
  250001
  440530
  427380
  367941
  151544
  320106
GH43+CBM35
  421586
  89000
  439994
GH43+CBM91
  388555
  248816
GH43+CBMnc
  391692
  435793
GH43+GH43
  428825
GH45
  415812
  393943
GH47
  442651
  11844
  284297
  424264
  417371
  75479
  410823
  437186
  398699
  371759
GH49
  196742
GH51
  437777
  105094
GH53
  324196
GH54
  438673
GH54+CBM42
  400585
  405687
  320289
  435209
GH55
  61113
  436509
  405058
  404770
  418411
  79821
GH62
  434387
  309815
GH63
  397633
GH64
  36080
  438075
  372046
  124970
  444169
  75770
GH65
  412080
GH67
  290047
GH71
  428050
  295040
  249057
  444212
GH72
  102199
  21892
  434123
GH72+CBM43
  164109
  51903
GH74+CBM1
  377524
GH75
  426811
GH76
  372782
  417628
  283590
  419899
  160229
  414227
  441769
  412076
  388847
  434800
  418113
GH78
  132527
  429292
  444913
  179655
  415199
GH79
  437408
  378744
  68521
  420070
  442016
GH81
  424227
GH81+CBM92
  431883
GH89
  326890
GH92
  45517
  414321
  257562
  431745
  438235
  394334
  372718
GH93
  408682
  114710
GH94
  417151
GH95
  416294
GH105
  420533
  114989
  126963
GH114
  77903
GH115
  388401
  277548
GH125
  130872
  403288
  290094
GH127
  19935
GH128
  107931
  400778
  339131
  416272
  214829
  382913
GH131
  415136
GH131+CBM1
  261494
GH132
  391040
  426727
GH135
  132821
GH142
  163238
  416187
GH146
  417644
GH152
  418102
GH154
  438965
GH184
  404617
GHnc
  346703
  380821
  420503
  416190
  1123
  371989
  410994
GT1
  96042
  352988
  440347
  219452
  444444
  389026
  419360
  332652
  190068
  425908
  413649
  378439
  321013
GT2
  47183
  385900
  140333
  422151
  435494
  314795
  24943
  283408
  417874
  11972
  179413
  437556
  28658
GT3
  433386
GT4
  99425
  370753
  414689
  415557
GT8
  408140
  371290
  430388
GT15
  89032
  432212
  437132
  209612
  415606
  384141
GT20
  338224
  420252
  406083
GT21
  393877
GT22
  64991
  400368
  333950
  374691
GT24
  430492
GT31
  109513
GT32
  386538
  294288
GT33
  42692
GT34
  395659
  382601
GT35
  391380
GT39
  394017
  371559
  419703
GT41
  445186
GT48
  182328
GT50
  70817
GT57
  400504
  211885
GT58
  41417
GT59
  286673
GT61
  417224
GT62
  30746
  418142
  140826
  413925
GT66
  406738
GT69
  86509
GT71
  396170
  424251
GT76
  130686
GT90
  379438
  400653
  74837
  421083
  436662
  423145
  205008
GT139
  253412
GTnc
  440544
  347413
  16561
  435906
  420676
  294579
  439146
  417020
  215010
  383508
  427004
  196684
  366839
  400119
  398851
PL1
  394708
  442849
  403465
  393549
  15972
  389508
PL3
  428889
  419889
  417574
PL4
  255528
  404570
PL9
  433731
PL26
  378675
PL42
  313256
CE1
  418961
  103799
  165342
CE2
  433705
CE3
  427053
CE4
  408911
  290130
CE5
  443621
  320191
  411934
  132145
  445113
CE5+CBM1
  417924
CE8
  435590
  200543
CE9
  263800
CE12
  371714
  11337
  421197
CE15
  436411
  438584
CE16
  433431
  323683
CEnc
  368286
  442011
  441742
AA1
  414041
  414648
  441871
  417604
  442456
  382616
  415888
  372471
  271594
  439811
  16810
  118111
  327102
  25244
  427167
  194865
AA2
  416441
  415505
  419212
  297374
  139647
AA3
  430842
  93363
  381777
  389525
  417760
  395309
  415427
  367799
  211659
  22921
  436149
  278665
  436626
  437922
  434088
  410009
  416533
  433613
  13079
  392677
  443295
  429126
  421032
  257614
  417061
  414247
  424975
  443646
  408143
  432712
  414235
  373925
  338398
AA4
  441128
AA5
  426536
  384233
AA6
  68579
AA7
  420086
AA8
  97647
  421211
  442643
AA8+AA3
  431739
AA8+AA3+CBM1
  329805
AA9
  434136
  399925
  445078
  150364
  381095
  419809
  426904
  262629
  375766
  109742
  129515
  402416
  52737
  438581
  433531
  426084
  443932
  392660
  438154
  423120
  155194
AA9+CBM1
  125128
  398389
  124809
  392483
AA9+CBM18
  445079
AA11
  103649
  208630
  426405
AA12
  432252
  355309
  91154
AA13+CBM20
  114689
AA16
  63629
  303480
CBM1
  418657
CBM1+CE16
  23329
CBM1+GH5
  109707
  308874
CBM18+CE4+CBM18
  423878
CBM18+GH16
  391909
CBM18+GH18+CBM18
  414643
CBM21
  419297
CBM48
  209052
  341283
CBM48+GH13
  430172
CBM50
  415328
  443620
  414791
CBM50+CBM18+GH18
  436915
CBM50+CBM50+CBM50+CBM50
  83636
CBM63
  216292
CBMnc
  444133